Organism: Pandoraea sputorum. Proteins placed by automatic annotation (unreviewed entries).

Sub-pathway: FMN from riboflavin (ATP route)
Step 1 of 1: riboflavin kinase (EC 2.7.1.26); FAD synthase (EC 2.7.7.2). Genes: ribF (SAMEA4530655_03993, A0A239SQX2)
  riboflavin + ATP = FMN + ADP + H(+) [RHEA:14357]
  FMN + ATP + H(+) = FAD + diphosphate [RHEA:17237]

Pathway: FMN biosynthesis (cofactor biosynthesis) in Pandoraea sputorum.
